Ubiquinone biosynthesis in Isosphaera pallida ATCC 43644

Genome GCF_000186345.1 (Planctomycetota); 5 of 9 orthologous groups present.

- UbiA, 4-hydroxybenzoate polyprenyltransferase (COG0382; EC 2.5.1.39): ISOP_RS08040 (WP_013564381.1, 329 aa), ISOP_RS14880 (WP_013565640.1, 314 aa)
- UbiD, 3-polyprenyl-4-hydroxybenzoate decarboxylase catalytic subunit (COG0043; EC 4.1.1.98): ISOP_RS09820 (WP_013564694.1, 611 aa)
- UbiX, 3-polyprenyl-4-hydroxybenzoate decarboxylase partner subunit (COG0163; EC 2.5.1.129): ISOP_RS08030 (WP_013564379.1, 243 aa)
- AarF, Probable protein kinase of UbiI (COG0661): ISOP_RS00845 (WP_013563036.1, 551 aa)
- UbiG, 2-polyprenyl-6-hydroxyphenol methylase (COG2227; EC 2.1.1.222): ISOP_RS05215 (WP_013563861.1, 260 aa), ISOP_RS06790 (WP_013564151.1, 251 aa), ISOP_RS09025 (WP_168155886.1, 302 aa), ISOP_RS10360 (WP_013564795.1, 223 aa), ISOP_RS12395 (WP_013565171.1, 283 aa), ISOP_RS13700 (WP_052298839.1, 378 aa), ISOP_RS13940 (WP_013565465.1, 312 aa), ISOP_RS16805 (WP_013566005.1, 265 aa), ISOP_RS19850 (WP_013566548.1, 264 aa), ISOP_RS20375 (WP_013563474.1, 280 aa)
Not found in this genome: UbiC (COG3161), UbiH (COG0654), COQ7 (COG2941), COQ4 (COG5031)
